Glyoxylate and dicarboxylate metabolism - Candidatus Vidania fulgoroideorum
KEGG pathway vfg00630
Organism: Candidatus Vidania fulgoroideorum (Prokaryotes > Bacteria > Betaproteobacteria > Vidania)
Genes are placed on KEGG's reference pathway by orthology. The organism may not use every step.
Only part of this genome's gene assignments is listed here.
Class: Metabolism > Carbohydrate metabolism

[Reactions]
Glycine => Ammonia. Glycine + Tetrahydrofolate + NAD+ <=> 5,10-Methylenetetrahydrofolate + Ammonia + CO2 + NADH + H+ (R01221, EC 1.4.1.27). Catalysed by dihydrolipoyl dehydrogenase: C9I84_023.
